# SDC4
Organism: Callithrix jacchus

Ligands in cell-cell communication lists:
- ADAM12: listed by ConnectomeDB2025; inferred from the human pair; PMID 12509413
- ANGPTL4: listed by ConnectomeDB2025; inferred from the human pair; PMID 29017031
- CCL5: listed by ConnectomeDB2025; inferred from the human pair; PMID 14637022
- CCN1: listed by ConnectomeDB2025; inferred from the human pair; PMID 16275757
- CXCL10: listed by ConnectomeDB2025; inferred from the human pair; PMID 20484822
- FGF2: listed by ConnectomeDB2025; inferred from the human pair; PMID 15226297, 8621465
- FN1: listed by ConnectomeDB2025; inferred from the human pair; PMID 11731446
- LAMA3: listed by ConnectomeDB2025; inferred from the human pair; PMID 11373281
- MDK: listed by ConnectomeDB2025; inferred from the human pair; PMID 15226297, 8621465
- PTN: listed by ConnectomeDB2025; inferred from the human pair; PMID 15226297
- RSPO3: listed by ConnectomeDB2025; inferred from the human pair; PMID 21397842
- TFPI: listed by ConnectomeDB2025; inferred from the human pair; PMID 8621465
- TGM2: listed by ConnectomeDB2025; inferred from the human pair; PMID 19398782
- THBS1: listed by ConnectomeDB2025; inferred from the human pair; PMID 17879962
- THY1: listed by ConnectomeDB2025; inferred from the human pair; PMID 25216363